Organism: Mixta gaviniae DSM 22758, genome GCF_002953195.1 (Gammaproteobacteria); 10 of 12 orthologous groups of one pathway present.

- MenF, Isochorismate synthase (COG1169; EC 5.4.4.2): C2E15_RS14375 (WP_104957980.1, 427 aa)
- MenD, 2-succinyl-5-enolpyruvyl-6-hydroxy-3-cyclohexene-1-carboxylate synthase (COG1165; EC 2.2.1.9): C2E15_RS14370 (WP_104957979.1, 555 aa)
- MenH, 2-succinyl-6-hydroxy-2,4-cyclohexadiene-1-carboxylate synthase (COG0596; EC 4.2.99.20): C2E15_RS01045 (WP_104955762.1, 289 aa), C2E15_RS01355 (WP_104955815.1, 333 aa), C2E15_RS01710 (WP_104955880.1, 257 aa), C2E15_RS06590 (WP_104956659.1, 254 aa), C2E15_RS07945 (WP_104956889.1, 270 aa), C2E15_RS08565 (WP_104956993.1, 303 aa), C2E15_RS11970 (WP_104957567.1, 289 aa), C2E15_RS13100 (WP_104957759.1, 250 aa), C2E15_RS14365 (WP_104957978.1, 266 aa), C2E15_RS15810 (WP_104958216.1, 384 aa), C2E15_RS16340 (WP_104958303.1, 273 aa)
- MenC, O-succinylbenzoate synthase (COG1441; EC 4.2.1.113): C2E15_RS14355 (WP_104957976.1, 318 aa)
- MenE/FadK, O-succinylbenzoic acid-CoA ligase (COG0318; EC 6.2.1.26): C2E15_RS11810 (WP_146108547.1, 559 aa), C2E15_RS14350 (WP_281257500.1, 459 aa), C2E15_RS17095 (WP_104958427.1, 714 aa)
- MenB, 1,4-dihydroxy-2-naphthoyl-CoA synthase (COG0447; EC 4.1.3.36): C2E15_RS14360 (WP_104957977.1, 285 aa)
- FadM, 1,4-dihydroxy-2-naphthoyl-CoA hydrolase (COG0824; EC 3.1.2.28): C2E15_RS05915 (WP_104956547.1, 132 aa), C2E15_RS06735 (WP_104956685.1, 134 aa)
- MenA, 1,4-dihydroxy-2-naphthoate polyprenyltransferase (COG1575; EC 2.5.1.74): C2E15_RS20635 (WP_104958930.1, 306 aa)
- Add, 6-amino-6-deoxyfutalosine deaminase (COG1816; EC 3.5.4.40): C2E15_RS10095 (WP_104957247.1, 332 aa)
- MtnN, Futalosine hydrolase (COG0775; EC 3.2.2.26): C2E15_RS04700 (WP_104956342.1, 232 aa)
Not found in this genome: MqnA (COG1427), MqnD (COG2107)

Pathway or system: Menaquinone biosynthesis.
